A KEGG organism pathway
Organism: Neisseria bacilliformis (Prokaryotes > Bacteria > Betaproteobacteria > Neisseria)
Derived from the reference map by orthology, which does not show that the pathway is active here.

Interactions and regulation (reference wiring, genes placed by orthology)
ptsP activates H3L91_09875 [ptsH] by phosphorylation.
H3L91_09875 [ptsH] activates H3L91_09870 [manXa] by phosphorylation.
H3L91_09870 [manXa] is linked to D-Mannose 6-phosphate (relation type not given).
D-Mannose is linked to H3L91_09870 [manXa] (relation type not given).
Nitrogen is linked to ptsN (relation type not given).

Genes
ptsP (H3L91_09880): phosphoenolpyruvate--protein phosphotransferase [K08483; EC 2.7.3.9]
H3L91_09875: HPr family phosphocarrier protein [K02784]
H3L91_09870: PTS mannose transporter subunit IIA [K02793; EC 2.7.1.191]
ptsN (H3L91_08635): PTS IIA-like nitrogen regulatory protein PtsN [K02806; EC 2.7.1.-]

This pathway is Phosphotransferase system (PTS) - Neisseria bacilliformis.
KEGG pathway nbc02060
Class: Environmental Information Processing > Membrane transport

The phosphoenolpyruvate (PEP)-dependent phosphotransferase system (PTS) is a major mechanism used by bacteria for uptake of carbohydrates, particularly hexoses, hexitols, and disaccharides, where the source of energy is from PEP. The PTS consists of two general components, enzyme I (EI) and histidine phosphocarrier protein (HPr), and of membrane-bound sugar specific permeases (enzymes II). Each enzyme II (EII) complex consists of one or two hydrophobic integral membrane domains (domains C and D) and two hydrophilic domains (domains A and B). EII complexes may exist as distinct proteins or as a single multidomain protein. The PTS catalyzes the uptake of carbohydrates and their conversion into their respective phosphoesters during transport. There are four successive phosphoryl transfers in the PTS. Initial autophosphorylation of EI, using PEP as a substrate, is followed by transfer of the phosphoryl group from EI to HPr. EIIA catalyzes the self-phosphoryl transfer from HPr after which the phosphoryl group is transferred to histidine or cysteine residues of EIIB. The sugar is transported through the membrane-bound EIIC and is phosphorylated by the appropriate sugar-specific EIIB.
